Organism: Marinomonas balearica. Proteins placed by automatic annotation (unreviewed entries).

Member: tRNA (guanine(46)-N(7))-methyltransferase (EC 2.1.1.33). Genes: trmB (DFP79_3329, A0A4R6M3T9)
  guanosine(46) in tRNA + S-adenosyl-L-methionine = N(7)-methylguanosine(46) in tRNA + S-adenosyl-L-homocysteine [RHEA:42708]

Pathway: N(7)-methylguanine-tRNA biosynthesis (trna modification) in Marinomonas balearica.
